Homomethionine biosynthesis in Eucalyptus grandis

Organism: Eucalyptus grandis. PlantSEED functional roles with their genes and reactions; genes were assigned by protein similarity to curated Arabidopsis enzymes.

2-oxo-5-methylthiopentanoate transaminase (EC 2.6.1.-)
  genes: Eucgr.I00664.1
  8-Methylthio-2-octanoic acid + Amino-Acids-20 <=> Tetrahomomethionine + 2-Oxo-carboxylates
  10-Methylthio-2-decanoic acid + Amino-Acids-20 <=> Hexahomomethionine + 2-Oxo-carboxylates
  2-Oxo-6-methylthiohexanoic acid + Amino-Acids-20 <=> Dihomomethionine + 2-Oxo-carboxylates
  9-Methylthio-2-nonanoic acid + Amino-Acids-20 <=> Pentahomomethionine + 2-Oxo-carboxylates
  2-Oxo-7-methylthioheptanoic acid + Amino-Acids-20 <=> Trihomomethionine + 2-Oxo-carboxylates
  2-Oxo-5-methylthiopentanoic acid + Amino-Acids-20 <=> Homomethionine + 2-Oxo-carboxylates

Class: Amino acids; Specialized metabolism

MetaCyc pathways covered: L-homomethionine biosynthesis; aliphatic glucosinolate biosynthesis, side chain elongation cycle